Lipoprotein biosynthesis (signal peptide cleavage) in Erythrobacter sanguineus

Class: Protein modification. Proteins placed by automatic annotation (unreviewed entries).

Other members. Genes: lspA (SAMN02745193_02848, A0A1M7T373)
